A KEGG organism pathway
Organism: Aggregatibacter segnis (Prokaryotes > Bacteria > other Gammaproteobacteria > Aggregatibacter)
The steps and any description are KEGG's general ones. This genome's genes are matched to them by orthology.

Genes:
- NCTC10977_00830: Long-chain-fatty-acid--CoA ligase FadD15 [K01897; EC 6.2.1.3]
- fadD (NCTC10977_01229): Long-chain-fatty-acid--CoA ligase [K01897; EC 6.2.1.3]
- nudC (NCTC10977_00325): NADH pyrophosphatase [K03426; EC 3.6.1.22]
- katA (NCTC10977_01223): Catalase [K03781; EC 1.11.1.6]
- sodA (NCTC10977_00877): Superoxide dismutase [Mn] [K04564; EC 1.15.1.1]
- sodC (NCTC10977_00005): Superoxide dismutase [Cu-Zn] precursor [K04565; EC 1.15.1.1]

This pathway is Peroxisome - Aggregatibacter segnis.
KEGG pathway aseg04146
Class: Cellular Processes > Transport and catabolism

Peroxisomes are essential organelles that play a key role in redox signalling and lipid homeostasis. They contribute to many crucial metabolic processes such as fatty acid oxidation, biosynthesis of ether lipids and free radical detoxification. The biogenesis of peroxisomes starts with the early peroxins PEX3, PEX16 and PEX19 and proceeds via several steps. The import of membrane proteins into peroxisomes needs PEX19 for recognition, targeting and insertion via docking at PEX3. Matrix proteins in the cytosol are recognized by peroxisomal targeting signals (PTS) and transported to the docking complex at the peroxisomal membrane. Peroxisomes' deficiencies lead to severe and often fatal inherited peroxisomal disorders (PD). PDs are usually classified in two groups. The first group is disorders of peroxisome biogenesis which include Zellweger syndrome, and the second group is single peroxisomal enzyme deficiencies.
